S-adenosyl-L-methionine biosynthesis in Nonomuraea montanisoli

Class: Amino-acid biosynthesis. Proteins placed by automatic annotation (unreviewed entries).

Sub-pathway: S-adenosyl-L-methionine from L-methionine
Step 1 of 1: methionine adenosyltransferase (EC 2.5.1.6). Genes: metK (HTZ77_07635, A0A7Y6M166)
  L-methionine + ATP + H2O = S-adenosyl-L-methionine + phosphate + diphosphate [RHEA:21080]
